Pathway: Cysteine and methionine metabolism - Candidatus Lucifugimonas marina
KEGG pathway lmaj00270
Organism: Candidatus Lucifugimonas marina (Prokaryotes > Bacteria > Chloroflexota > Lucifugimonas)
Projected from a reference pathway through KEGG orthologs, so not all of it need apply to this organism.
Only part of this genome's gene assignments is listed here.
Class: Metabolism > Amino acid metabolism

## Reactions
  S-Adenosyl-L-methionine => S-Adenosyl-L-homocysteine. S-Adenosyl-L-methionine + DNA cytosine <=> S-Adenosyl-L-homocysteine + 5-Methylcytosine in DNA (R04858, EC 2.1.1.37). Catalysed by DNA (cytosine-5)-methyltransferase 1: dcm (GKN94_11370).
  3-Phosphonooxypyruvate <=> 3-Phospho-D-glycerate. 3-Phospho-D-glycerate + NAD+ <=> 3-Phosphonooxypyruvate + NADH + H+ (R01513, EC 1.1.1.95). Catalysed by D-3-phosphoglycerate dehydrogenase / 2-oxoglutarate reductase: GKN94_06905, GKN94_10955.
  (2R)-3-Sulfolactate <=> 3-Sulfopyruvate. (2R)-3-Sulfolactate + NAD+ <=> 3-Sulfopyruvate + NADH + H+ (R07136, EC 1.1.1.37). Catalysed by malate dehydrogenase: mdh (GKN94_05730).
